Amino acid metabolism > degradation > gamma-aminobutyrate (GABA) > GABA pyruvate transaminase
Arabidopsis thaliana, MapMan bin assignment (Mercator4 X4, Ensembl Plants 39)

Identifier: 4.2.2.1
Parent bin: Amino acid metabolism > degradation > gamma-aminobutyrate (GABA)

Genes assigned to this bin (1):
- POP2 (Pyridoxal phosphate (PLP)-dependent transferases superfamily protein)
